# Fatty acid degradation - Mycobacterium avium 104
KEGG pathway mav00071
Organism: Mycobacterium avium 104 (Prokaryotes > Bacteria > Actinomycetota > Mycobacterium)
Projected from a reference pathway through KEGG orthologs, so not all of it need apply to this organism.
Class: Metabolism > Lipid metabolism

[beta-Oxidation (module M00087, complete in this genome)]
Step 1: Palmitoyl-CoA => trans-Hexadec-2-enoyl-CoA. Palmitoyl-CoA + FAD <=> trans-Hexadec-2-enoyl-CoA + FADH2 (R01279, EC 1.3.3.6, 1.3.8.7, 1.3.8.8). Catalysed by acyl-CoA oxidase: MAV_2078; acyl-CoA dehydrogenase: MAV_0039, MAV_1091, MAV_1813, MAV_1896, MAV_2553, MAV_2606, MAV_2703, MAV_3944, MAV_4019, MAV_4027, MAV_4939, MAV_5144, MAV_5173; long-chain-acyl-CoA dehydrogenase: MAV_1883, MAV_2600, MAV_3616, MAV_4768.
Step 2: trans-Hexadec-2-enoyl-CoA <=> (S)-3-Hydroxyhexadecanoyl-CoA. (S)-3-Hydroxyhexadecanoyl-CoA <=> trans-Hexadec-2-enoyl-CoA + H2O (R04738, EC 4.2.1.17). Catalysed by enoyl-CoA hydratase: MAV_1195, MAV_1678, MAV_3307, MAV_3904; 3-hydroxyacyl-CoA dehydrogenase / enoyl-CoA hydratase / 3-hydroxybutyryl-CoA epimerase: MAV_0981, MAV_2701.
Step 3: (S)-3-Hydroxyhexadecanoyl-CoA <=> 3-Oxopalmitoyl-CoA. (S)-3-Hydroxyhexadecanoyl-CoA + NAD+ <=> 3-Oxopalmitoyl-CoA + NADH + H+ (R04737, EC 1.1.1.35). Catalysed by 3-hydroxyacyl-CoA dehydrogenase / enoyl-CoA hydratase / 3-hydroxybutyryl-CoA epimerase: MAV_0981, MAV_2701.
Step 4: 3-Oxopalmitoyl-CoA <=> Tetradecanoyl-CoA + Acetyl-CoA. Tetradecanoyl-CoA + Acetyl-CoA <=> CoA + 3-Oxopalmitoyl-CoA (R03991, EC 2.3.1.16). Catalysed by acetyl-CoA acyltransferase: MAV_1863, MAV_2127, MAV_0604, MAV_0615, MAV_0909, MAV_1276, MAV_3681, MAV_4185, MAV_5069.
Step 5: Tetradecanoyl-CoA => trans-Tetradec-2-enoyl-CoA. Tetradecanoyl-CoA + FAD <=> trans-Tetradec-2-enoyl-CoA + FADH2 (R03990, EC 1.3.3.6, 1.3.8.7, 1.3.8.8). Catalysed by acyl-CoA oxidase: MAV_2078; acyl-CoA dehydrogenase: MAV_0039, MAV_1091, MAV_1813, MAV_1896, MAV_2553, MAV_2606, MAV_2703, MAV_3944, MAV_4019, MAV_4027, MAV_4939, MAV_5144, MAV_5173; long-chain-acyl-CoA dehydrogenase: MAV_1883, MAV_2600, MAV_3616, MAV_4768.
Step 6: trans-Tetradec-2-enoyl-CoA <=> (S)-3-Hydroxytetradecanoyl-CoA. (S)-3-Hydroxytetradecanoyl-CoA <=> trans-Tetradec-2-enoyl-CoA + H2O (R04740, EC 4.2.1.17). Catalysed by enoyl-CoA hydratase: MAV_1195, MAV_1678, MAV_3307, MAV_3904; 3-hydroxyacyl-CoA dehydrogenase / enoyl-CoA hydratase / 3-hydroxybutyryl-CoA epimerase: MAV_0981, MAV_2701.
Step 7: (S)-3-Hydroxytetradecanoyl-CoA <=> 3-Oxotetradecanoyl-CoA. (S)-3-Hydroxytetradecanoyl-CoA + NAD+ <=> 3-Oxotetradecanoyl-CoA + NADH (R04739, EC 1.1.1.35). Catalysed by 3-hydroxyacyl-CoA dehydrogenase / enoyl-CoA hydratase / 3-hydroxybutyryl-CoA epimerase: MAV_0981, MAV_2701.
Step 8: 3-Oxotetradecanoyl-CoA <=> Lauroyl-CoA + Acetyl-CoA. Lauroyl-CoA + Acetyl-CoA <=> CoA + 3-Oxotetradecanoyl-CoA (R03858, EC 2.3.1.16). Catalysed by acetyl-CoA acyltransferase: MAV_1863, MAV_2127, MAV_0604, MAV_0615, MAV_0909, MAV_1276, MAV_3681, MAV_4185, MAV_5069.
Step 9: Lauroyl-CoA => 2-trans-Dodecenoyl-CoA. Lauroyl-CoA + FAD <=> 2-trans-Dodecenoyl-CoA + FADH2 (R03857, EC 1.3.3.6, 1.3.8.7, 1.3.8.8). Catalysed by acyl-CoA oxidase: MAV_2078; acyl-CoA dehydrogenase: MAV_0039, MAV_1091, MAV_1813, MAV_1896, MAV_2553, MAV_2606, MAV_2703, MAV_3944, MAV_4019, MAV_4027, MAV_4939, MAV_5144, MAV_5173; long-chain-acyl-CoA dehydrogenase: MAV_1883, MAV_2600, MAV_3616, MAV_4768.
Step 10: 2-trans-Dodecenoyl-CoA <=> (S)-3-Hydroxydodecanoyl-CoA. (S)-3-Hydroxydodecanoyl-CoA <=> 2-trans-Dodecenoyl-CoA + H2O (R04170, EC 4.2.1.17). Catalysed by enoyl-CoA hydratase: MAV_1195, MAV_1678, MAV_3307, MAV_3904; 3-hydroxyacyl-CoA dehydrogenase / enoyl-CoA hydratase / 3-hydroxybutyryl-CoA epimerase: MAV_0981, MAV_2701.
Step 11: (S)-3-Hydroxydodecanoyl-CoA <=> 3-Oxododecanoyl-CoA. (S)-3-Hydroxydodecanoyl-CoA + NAD+ <=> 3-Oxododecanoyl-CoA + NADH + H+ (R04741, EC 1.1.1.35). Catalysed by 3-hydroxyacyl-CoA dehydrogenase / enoyl-CoA hydratase / 3-hydroxybutyryl-CoA epimerase: MAV_0981, MAV_2701.
Step 12: 3-Oxododecanoyl-CoA <=> Decanoyl-CoA + Acetyl-CoA. Decanoyl-CoA + Acetyl-CoA <=> CoA + 3-Oxododecanoyl-CoA (R04742, EC 2.3.1.16). Catalysed by acetyl-CoA acyltransferase: MAV_1863, MAV_2127, MAV_0604, MAV_0615, MAV_0909, MAV_1276, MAV_3681, MAV_4185, MAV_5069.
Step 13: Decanoyl-CoA => trans-Dec-2-enoyl-CoA. Decanoyl-CoA + FAD <=> trans-Dec-2-enoyl-CoA + FADH2 (R04754, EC 1.3.3.6, 1.3.8.7, 1.3.8.8). Catalysed by acyl-CoA oxidase: MAV_2078; acyl-CoA dehydrogenase: MAV_0039, MAV_1091, MAV_1813, MAV_1896, MAV_2553, MAV_2606, MAV_2703, MAV_3944, MAV_4019, MAV_4027, MAV_4939, MAV_5144, MAV_5173; long-chain-acyl-CoA dehydrogenase: MAV_1883, MAV_2600, MAV_3616, MAV_4768.
Step 14: trans-Dec-2-enoyl-CoA <=> (S)-Hydroxydecanoyl-CoA. (S)-Hydroxydecanoyl-CoA <=> trans-Dec-2-enoyl-CoA + H2O (R04744, EC 4.2.1.17). Catalysed by enoyl-CoA hydratase: MAV_1195, MAV_1678, MAV_3307, MAV_3904; 3-hydroxyacyl-CoA dehydrogenase / enoyl-CoA hydratase / 3-hydroxybutyryl-CoA epimerase: MAV_0981, MAV_2701.
Step 15: (S)-Hydroxydecanoyl-CoA <=> 3-Oxodecanoyl-CoA. Reaction R04743. No gene is listed for this step.
Step 16: 3-Oxodecanoyl-CoA <=> Octanoyl-CoA + Acetyl-CoA. Octanoyl-CoA + Acetyl-CoA <=> CoA + 3-Oxodecanoyl-CoA (R03778, EC 2.3.1.16). Catalysed by acetyl-CoA acyltransferase: MAV_1863, MAV_2127, MAV_0604, MAV_0615, MAV_0909, MAV_1276, MAV_3681, MAV_4185, MAV_5069.
Step 17: Octanoyl-CoA => trans-Oct-2-enoyl-CoA. Octanoyl-CoA + FAD <=> trans-Oct-2-enoyl-CoA + FADH2 (R03777, EC 1.3.3.6, 1.3.8.7, 1.3.8.8). Catalysed by acyl-CoA oxidase: MAV_2078; acyl-CoA dehydrogenase: MAV_0039, MAV_1091, MAV_1813, MAV_1896, MAV_2553, MAV_2606, MAV_2703, MAV_3944, MAV_4019, MAV_4027, MAV_4939, MAV_5144, MAV_5173; long-chain-acyl-CoA dehydrogenase: MAV_1883, MAV_2600, MAV_3616, MAV_4768.
Step 18: trans-Oct-2-enoyl-CoA <=> (S)-3-Hydroxyoctanoyl-CoA. (S)-3-Hydroxyoctanoyl-CoA <=> trans-Oct-2-enoyl-CoA + H2O (R04746, EC 4.2.1.17). Catalysed by enoyl-CoA hydratase: MAV_1195, MAV_1678, MAV_3307, MAV_3904; 3-hydroxyacyl-CoA dehydrogenase / enoyl-CoA hydratase / 3-hydroxybutyryl-CoA epimerase: MAV_0981, MAV_2701.
Step 19: (S)-3-Hydroxyoctanoyl-CoA <=> 3-Oxooctanoyl-CoA. (S)-3-Hydroxyoctanoyl-CoA + NAD+ <=> 3-Oxooctanoyl-CoA + NADH + H+ (R04745, EC 1.1.1.35). Catalysed by 3-hydroxyacyl-CoA dehydrogenase / enoyl-CoA hydratase / 3-hydroxybutyryl-CoA epimerase: MAV_0981, MAV_2701.
Step 20: 3-Oxooctanoyl-CoA <=> Hexanoyl-CoA + Acetyl-CoA. Hexanoyl-CoA + Acetyl-CoA <=> CoA + 3-Oxooctanoyl-CoA (R04747, EC 2.3.1.16). Catalysed by acetyl-CoA acyltransferase: MAV_1863, MAV_2127, MAV_0604, MAV_0615, MAV_0909, MAV_1276, MAV_3681, MAV_4185, MAV_5069.
Step 21: Hexanoyl-CoA => trans-Hex-2-enoyl-CoA. Hexanoyl-CoA + FAD <=> trans-Hex-2-enoyl-CoA + FADH2 (R04751, EC 1.3.3.6, 1.3.8.7, 1.3.8.8). Catalysed by acyl-CoA oxidase: MAV_2078; acyl-CoA dehydrogenase: MAV_0039, MAV_1091, MAV_1813, MAV_1896, MAV_2553, MAV_2606, MAV_2703, MAV_3944, MAV_4019, MAV_4027, MAV_4939, MAV_5144, MAV_5173; long-chain-acyl-CoA dehydrogenase: MAV_1883, MAV_2600, MAV_3616, MAV_4768.
Step 22: trans-Hex-2-enoyl-CoA <=> (S)-Hydroxyhexanoyl-CoA. (S)-Hydroxyhexanoyl-CoA <=> trans-Hex-2-enoyl-CoA + H2O (R04749, EC 4.2.1.17). Catalysed by enoyl-CoA hydratase: MAV_1195, MAV_1678, MAV_3307, MAV_3904; 3-hydroxyacyl-CoA dehydrogenase / enoyl-CoA hydratase / 3-hydroxybutyryl-CoA epimerase: MAV_0981, MAV_2701.
Step 23: (S)-Hydroxyhexanoyl-CoA <=> 3-Oxohexanoyl-CoA. (S)-Hydroxyhexanoyl-CoA + NAD+ <=> 3-Oxohexanoyl-CoA + NADH + H+ (R04748, EC 1.1.1.35). Catalysed by 3-hydroxyacyl-CoA dehydrogenase / enoyl-CoA hydratase / 3-hydroxybutyryl-CoA epimerase: MAV_0981, MAV_2701.
Step 24: 3-Oxohexanoyl-CoA <=> Butanoyl-CoA + Acetyl-CoA. Acetyl-CoA + Butanoyl-CoA <=> CoA + 3-Oxohexanoyl-CoA (R01177, EC 2.3.1.16, 2.3.1.9). Catalysed by acetyl-CoA C-acetyltransferase: MAV_0636, MAV_0980, MAV_1076, MAV_1198, MAV_1544, MAV_1573, MAV_1596, MAV_1817, MAV_1842, MAV_1863, MAV_2127, MAV_2557, MAV_2584, MAV_2702, MAV_2851, MAV_4915, MAV_5079, MAV_5081, MAV_0604, MAV_0615, MAV_5069; acetyl-CoA acyltransferase: MAV_1863, MAV_2127, MAV_0604, MAV_0615, MAV_0909, MAV_1276, MAV_3681, MAV_4185, MAV_5069.
Step 25: Butanoyl-CoA => Crotonoyl-CoA. Butanoyl-CoA + FAD <=> FADH2 + Crotonoyl-CoA (R01175, EC 1.3.3.6, 1.3.8.7). Catalysed by acyl-CoA oxidase: MAV_2078; acyl-CoA dehydrogenase: MAV_0039, MAV_1091, MAV_1813, MAV_1896, MAV_2553, MAV_2606, MAV_2703, MAV_3944, MAV_4019, MAV_4027, MAV_4939, MAV_5144, MAV_5173.
Step 26: Crotonoyl-CoA <=> (S)-3-Hydroxybutanoyl-CoA. (S)-3-Hydroxybutanoyl-CoA <=> Crotonoyl-CoA + H2O (R03026, EC 4.2.1.17). Catalysed by enoyl-CoA hydratase: MAV_1195, MAV_1678, MAV_3307, MAV_3904; 3-hydroxyacyl-CoA dehydrogenase / enoyl-CoA hydratase / 3-hydroxybutyryl-CoA epimerase: MAV_0981, MAV_2701.
Step 27: (S)-3-Hydroxybutanoyl-CoA <=> Acetoacetyl-CoA. (S)-3-Hydroxybutanoyl-CoA + NAD+ <=> Acetoacetyl-CoA + NADH + H+ (R01975, EC 1.1.1.35). Catalysed by 3-hydroxyacyl-CoA dehydrogenase / enoyl-CoA hydratase / 3-hydroxybutyryl-CoA epimerase: MAV_0981, MAV_2701.
Step 28: Acetoacetyl-CoA <=> Acetyl-CoA. 2 Acetyl-CoA <=> CoA + Acetoacetyl-CoA (R00238, EC 2.3.1.16, 2.3.1.9). Catalysed by acetyl-CoA C-acetyltransferase: MAV_0636, MAV_0980, MAV_1076, MAV_1198, MAV_1544, MAV_1573, MAV_1596, MAV_1817, MAV_1842, MAV_1863, MAV_2127, MAV_2557, MAV_2584, MAV_2702, MAV_2851, MAV_4915, MAV_5079, MAV_5081, MAV_0604, MAV_0615, MAV_5069; acetyl-CoA acyltransferase: MAV_1863, MAV_2127, MAV_0604, MAV_0615, MAV_0909, MAV_1276, MAV_3681, MAV_4185, MAV_5069.

[Further reactions]
- Hexadecanoic acid <=> Palmitoyl-CoA. ATP + Hexadecanoic acid + CoA <=> AMP + Palmitoyl-CoA + Diphosphate (R01280, EC 6.2.1.3). Catalysed by long-chain-fatty-acid---CoA ligase: MAV_0863, MAV_1880, MAV_2307, MAV_2596, MAV_4950.
- (S)-3-Hydroxybutanoyl-CoA <=> (R)-3-Hydroxybutanoyl-CoA (R03276, EC 5.1.2.3). Catalysed by 3-hydroxyacyl-CoA dehydrogenase / enoyl-CoA hydratase / 3-hydroxybutyryl-CoA epimerase: MAV_0981, MAV_2701.
- Acyl-carrier protein + Long-chain fatty acid <=> Long-chain acyl-[acyl-carrier protein]. ATP + Long-chain fatty acid + Acyl-carrier protein <=> AMP + Diphosphate + Long-chain acyl-[acyl-carrier protein] (R01406, EC 6.2.1.20). Catalysed by long-chain-fatty-acid--[acyl-carrier-protein] ligase: MAV_0030, MAV_2874.
- Glutaryl-CoA => Crotonoyl-CoA. Glutaryl-CoA + FAD <=> FADH2 + Crotonoyl-CoA + CO2 (R02487, EC 1.3.8.6). Catalysed by glutaryl-CoA dehydrogenase: MAV_4767.
- Primary alcohol <=> Aldehyde. Primary alcohol + NAD+ <=> Aldehyde + NADH + H+ (R00623, EC 1.1.1.1). Catalysed by S-(hydroxymethyl)glutathione dehydrogenase / alcohol dehydrogenase: MAV_0705; alcohol dehydrogenase, propanol-preferring: MAV_2857.
- Aldehyde <=> Fatty acid. Aldehyde + NAD+ + H2O <=> Fatty acid + NADH + H+ (R00631, EC 1.2.1.3). Catalysed by aldehyde dehydrogenase (NAD+): MAV_0713, MAV_0944, MAV_1275, MAV_1340, MAV_1643, MAV_1825, MAV_1922, MAV_1944, MAV_2564, MAV_2647, MAV_4946, MAV_5095, MAV_5147, MAV_5202.
- Fatty acid => omega-Hydroxy fatty acid. Fatty acid + Oxygen + 2 Reduced rubredoxin + 2 H+ <=> omega-Hydroxy fatty acid + 2 Oxidized rubredoxin + H2O (R01347, EC 1.14.15.3). Catalysed by alkane 1-monooxygenase: MAV_4215.
- Oxidized rubredoxin => Reduced rubredoxin. 2 Reduced rubredoxin + NAD+ + H+ <=> 2 Oxidized rubredoxin + NADH (R02000, EC 1.18.1.3). Catalysed by 3-phenylpropionate/trans-cinnamate dioxygenase ferredoxin reductase component: MAV_2849.
- Reduced rubredoxin + Alkane => Primary alcohol + Oxidized rubredoxin. Alkane + 2 Reduced rubredoxin + Oxygen + 2 H+ <=> 2 Oxidized rubredoxin + Primary alcohol + H2O (R02281, EC 1.14.15.3). Catalysed by alkane 1-monooxygenase: MAV_4215.

[Compounds on the reference map, across all species]
CoA; Acetyl-CoA; Aldehyde; Butanoyl-CoA; Palmitoyl-CoA; Fatty acid; Primary alcohol; Acyl-carrier protein; Hexadecanoic acid; Acetoacetyl-CoA; Reduced rubredoxin; Oxidized rubredoxin; Glutarate; Hexadecanal; Glutaryl-CoA; Long-chain fatty acid; 1-Hexadecanol; Crotonoyl-CoA; (S)-3-Hydroxybutanoyl-CoA; Alkane; Lauroyl-CoA; Octanoyl-CoA; Tetradecanoyl-CoA; L-Palmitoylcarnitine; 2-trans-Dodecenoyl-CoA; omega-Hydroxy fatty acid; (R)-3-Hydroxybutanoyl-CoA; alpha-Hydroxy fatty acid; (S)-3-Hydroxyhexadecanoyl-CoA; 3-Oxopalmitoyl-CoA; (S)-3-Hydroxytetradecanoyl-CoA; 3-Oxotetradecanoyl-CoA; (S)-3-Hydroxydodecanoyl-CoA; 3-Oxododecanoyl-CoA; (S)-Hydroxydecanoyl-CoA; 3-Oxodecanoyl-CoA; (S)-3-Hydroxyoctanoyl-CoA; 3-Oxooctanoyl-CoA; (S)-Hydroxyhexanoyl-CoA; 3-Oxohexanoyl-CoA; Hexanoyl-CoA; trans-Hex-2-enoyl-CoA; trans-Hexadec-2-enoyl-CoA; trans-Tetradec-2-enoyl-CoA; Decanoyl-CoA; trans-Dec-2-enoyl-CoA; trans-Oct-2-enoyl-CoA; trans,cis-Lauro-2,6-dienoyl-CoA; cis,cis-3,6-Dodecadienoyl-CoA; Long-chain acyl-[acyl-carrier protein]

[Modules complete in this genome]
- beta-Oxidation, acyl-CoA synthesis (M00086)
- beta-Oxidation (M00087)

[Related pathways]
- Citrate cycle (TCA cycle); Fatty acid biosynthesis; Glycerolipid metabolism; Glyoxylate and dicarboxylate metabolism; Butanoate metabolism
